Cell cycle organisation > DNA replication > initiation > GINS DNA replication fork maintenance complex > component PSF1
Calamus simplicifolius, MapMan bin assignment (PLAZA 5.0)

Identifier: 13.2.2.5.1
Parent bin: Cell cycle organisation > DNA replication > initiation > GINS DNA replication fork maintenance complex

Genes assigned to this bin (2):
- CALSI_Maker00011214
- CALSI_Maker00011235
